L-histidine biosynthesis in Myxococcus llanfairpwllgwyngyllgogerychwyrndrobwllllantysiliogogogochensis

Class: Amino-acid biosynthesis. Proteins placed by automatic annotation (unreviewed entries).

Sub-pathway: L-histidine from 5-phospho-alpha-D-ribose 1-diphosphate
Step 1 of 9: ATP phosphoribosyltransferase (EC 2.4.2.17). Genes: hisG (FJV41_37350, A0A540WP88)
  1-(5-phospho-beta-D-ribosyl)-ATP + diphosphate = 5-phospho-alpha-D-ribose 1-diphosphate + ATP [RHEA:18473]
Step 3 of 9: phosphoribosyl-AMP cyclohydrolase (EC 3.5.4.19); phosphoribosyl-ATP diphosphatase (EC 3.6.1.31). Genes: hisI (FJV41_37390, A0A540WPA9)
  1-(5-phospho-beta-D-ribosyl)-5'-AMP + H2O = 1-(5-phospho-beta-D-ribosyl)-5-[(5-phospho-beta-D-ribosylamino)methylideneamino]imidazole-4-carboxamide [RHEA:20049]
  1-(5-phospho-beta-D-ribosyl)-ATP + H2O = 1-(5-phospho-beta-D-ribosyl)-5'-AMP + diphosphate + H(+) [RHEA:22828]
Step 4 of 9: 1-(5-phosphoribosyl)-5-[(5-phosphoribosylamino)methylideneamino]imidazole-4-carboxamide isomerase (EC 5.3.1.16). Genes: hisA (FJV41_37370, A0A540WPQ0)
  1-(5-phospho-beta-D-ribosyl)-5-[(5-phospho-beta-D-ribosylamino)methylideneamino]imidazole-4-carboxamide = 5-[(5-phospho-1-deoxy-D-ribulos-1-ylimino)methylamino]-1-(5-phospho-beta-D-ribosyl)imidazole-4-carboxamide [RHEA:15469]
Step 5 of 9: imidazole glycerol-phosphate synthase (EC 4.3.2.10). Genes: hisF (FJV41_37380, A0A540WPB3)
  5-[(5-phospho-1-deoxy-D-ribulos-1-ylimino)methylamino]-1-(5-phospho-beta-D-ribosyl)imidazole-4-carboxamide + L-glutamine = D-erythro-1-(imidazol-4-yl)glycerol 3-phosphate + 5-amino-1-(5-phospho-beta-D-ribosyl)imidazole-4-carboxamide + L-glutamate + H(+) [RHEA:24793]
Step 5 of 9: imidazole glycerol-phosphate synthase (EC 4.3.2.10); glutaminase (EC 3.5.1.2). Genes: hisH (FJV41_37365, A0A540WPC3)
  5-[(5-phospho-1-deoxy-D-ribulos-1-ylimino)methylamino]-1-(5-phospho-beta-D-ribosyl)imidazole-4-carboxamide + L-glutamine = D-erythro-1-(imidazol-4-yl)glycerol 3-phosphate + 5-amino-1-(5-phospho-beta-D-ribosyl)imidazole-4-carboxamide + L-glutamate + H(+) [RHEA:24793]
  L-glutamine + H2O = L-glutamate + NH4(+) [RHEA:15889]
Step 7 of 9: histidinol-phosphate transaminase (EC 2.6.1.9). Genes: hisC (FJV41_44775, A0A540WK69)
  L-histidinol phosphate + 2-oxoglutarate = 3-(imidazol-4-yl)-2-oxopropyl phosphate + L-glutamate [RHEA:23744]
Step 8 of 9: histidinol-phosphatase (EC 3.1.3.15). Genes: hisN (FJV41_37385, A0A540WPD4)
  L-histidinol phosphate + H2O = L-histidinol + phosphate [RHEA:14465]
Step 9 of 9: histidinol dehydrogenase (EC 1.1.1.23). Genes: hisD (FJV41_37355, A0A540WR01)
  L-histidinol + 2 NAD(+) + H2O = L-histidine + 2 NADH + 3 H(+) [RHEA:20641]

Not placed at a step:
Other members. Genes: FJV41_37375 (A0A540WPB0)
